Organism: Anthoceros agrestis
Source: MapMan bin assignment (PLAZA 5.0)

Genes assigned to this bin (1):
- AagrBONN_evm.TU.Sc2ySwM_228.4391

MapMan bin: Protein modification > glycosylation > N-linked glycosylation > DPMS dolichol-phosphate-mannose synthase complex > membrane-anchor component DPMS2
Identifier: 18.1.1.2.2
Parent bin: Protein modification > glycosylation > N-linked glycosylation > DPMS dolichol-phosphate-mannose synthase complex
